Atic
Organism: Rattus norvegicus (translated from human by orthology)
Identifier: O35567
Protein name: Bifunctional purine biosynthesis protein ATIC

Regulation collected from pathway and interaction resources:
- Alk activates Atic [HPRD, PhosphoSite, REACH, SIGNOR, Sparser, iPTMnet, phosphoELM; PMID 33520699, 18845790]
- Vasp activates Atic [SIGNOR; PMID 18845790]
- Signalling regulators without a cited paper, each activates Atic: A0A0G2JUY0 [Wang]
- Myc (Myc proto-oncogene protein) induces transcription of Atic [ENCODE-proximal, Pavlidis2021; PMID 18628958]
- Phosphorylation at Tyr104 by Alk [HPRD, PhosphoSite, REACH, SIGNOR, Sparser, phosphoELM; PMID 33520699, 18845790]; Vasp [SIGNOR; PMID 18845790]
- Binding partners, no direction known: Atic [HINT, HPRD; PMID 14756553, 14966129, 29072452, 11096114, 9598063]